L-proline biosynthesis in Trichogramma brassicae

Class: Amino-acid biosynthesis. Proteins placed by automatic annotation (unreviewed entries).

Sub-pathway: L-glutamate 5-semialdehyde from L-glutamate
Step 2 of 2: glutamate-5-semialdehyde dehydrogenase (EC 1.2.1.41); glutamate 5-kinase (EC 2.7.2.11). Genes: TBRA_LOCUS10199 (A0A6H5IUE5)
  L-glutamate 5-semialdehyde + phosphate + NADP(+) = L-glutamyl 5-phosphate + NADPH + H(+) [RHEA:19541]
  L-glutamate + ATP = L-glutamyl 5-phosphate + ADP [RHEA:14877]

Sub-pathway: L-glutamate 5-semialdehyde from L-ornithine
Step 1 of 1: ornithine aminotransferase (EC 2.6.1.13). Genes: TBRA_LOCUS8677 (A0A6H5IM49)
  a 2-oxocarboxylate + L-ornithine = L-glutamate 5-semialdehyde + an L-alpha-amino acid [RHEA:13877]

Sub-pathway: L-proline from L-glutamate 5-semialdehyde
Step 1 of 1: pyrroline-5-carboxylate reductase (EC 1.5.1.2). Genes: TBRA_LOCUS5887 (A0A6H5IE87)
  L-proline + NAD(+) = (S)-1-pyrroline-5-carboxylate + NADH + 2 H(+) [RHEA:14105]
  L-proline + NADP(+) = (S)-1-pyrroline-5-carboxylate + NADPH + 2 H(+) [RHEA:14109]
Step 1 of 1: pyrroline-5-carboxylate reductase (EC 1.5.1.2). Genes: TBRA_LOCUS11627 (A0A6H5IVE9)
  L-proline + NADP(+) = (S)-1-pyrroline-5-carboxylate + NADPH + 2 H(+) [RHEA:14109]
